Lipid metabolism > fatty acid biosynthesis > citrate shuttle > ATP-dependent citrate lyase heterodimer > alpha chain
Quercus lobata, MapMan bin assignment (PLAZA 5.0)

Identifier: 5.1.1.2.1
Parent bin: Lipid metabolism > fatty acid biosynthesis > citrate shuttle > ATP-dependent citrate lyase heterodimer

Genes assigned to this bin (2):
- LOC115982521 (ATP-citrate synthase alpha chain protein 1)
- LOC115981611 (ATP-citrate synthase alpha chain protein 2)
